Organism: Daucus carota

Inferred computationally, by protein orthology, from the curated rice pathway; names of forms and residue numbers follow that pathway's proteins.

Steps in order:

Reaction 1: alpha,alpha-trehalase
H2O + alpha,alpha'-trehalose → 2 beta-D-glucose
Takes place in: cytosol
Catalysed by: LOC108215104, alpha,alpha-trehalase activity (EC 3.2.1.28)
Where:
  beta-D-glucose = D-glucopyranose
Next: step 2

Reaction 2: Glucokinase
beta-D-glucose + ATP → beta-D-glucose-6-phosphate + ADP + H+
Takes place in: cytosol
Catalysed by: glucokinase, glucokinase activity (EC 2.7.1.2)
Where:
  glucokinase = any of LOC108203143, LOC108225510

Genes (3): LOC108203143, LOC108215104, LOC108225510

Pathway: Trehalose degradation II
Plant Reactome R-DCA-1119601; GO: trehalose catabolic process (GO:0005993)

Part of: Carbohydrate metabolism